Chorismate biosynthesis in Reinekea blandensis MED297

Class: Metabolic intermediate biosynthesis. Proteins placed by automatic annotation (unreviewed entries).

Sub-pathway: chorismate from D-erythrose 4-phosphate and phosphoenolpyruvate
Step 1 of 7: 3-deoxy-7-phosphoheptulonate synthase (EC 2.5.1.54). Genes: MED297_16739 (A4BHK8)
  D-erythrose 4-phosphate + phosphoenolpyruvate + H2O = 7-phospho-2-dehydro-3-deoxy-D-arabino-heptonate + phosphate [RHEA:14717]
Step 2 of 7: 3-dehydroquinate synthase (EC 4.2.3.4). Genes: aroB (MED297_10796, A4BAN7)
  7-phospho-2-dehydro-3-deoxy-D-arabino-heptonate = 3-dehydroquinate + phosphate [RHEA:21968]
Step 3 of 7: 3-dehydroquinate dehydratase (EC 4.2.1.10). Genes: aroQ (MED297_03642, A4BFT3)
  3-dehydroquinate = 3-dehydroshikimate + H2O [RHEA:21096]
Step 4 of 7: shikimate dehydrogenase (NADP(+)) (EC 1.1.1.25). Genes: aroE (MED297_20952, A4B9U5)
  shikimate + NADP(+) = 3-dehydroshikimate + NADPH + H(+) [RHEA:17737]
Step 5 of 7: shikimate kinase (EC 2.7.1.71). Genes: aroK (MED297_10791, A4BAN6)
  shikimate + ATP = 3-phosphoshikimate + ADP + H(+) [RHEA:13121]
Step 6 of 7: 3-phosphoshikimate 1-carboxyvinyltransferase (EC 2.5.1.19). Genes: aroA (MED297_03627, A4BFT0)
  3-phosphoshikimate + phosphoenolpyruvate = 5-O-(1-carboxyvinyl)-3-phosphoshikimate + phosphate [RHEA:21256]
Step 7 of 7: chorismate synthase (EC 4.2.3.5). Genes: aroC (MED297_02362, A4BEJ9)
  5-O-(1-carboxyvinyl)-3-phosphoshikimate = chorismate + phosphate [RHEA:21020]
